Clusters of the STRING functional association network
Organism: Solanum tuberosum

Mixed, incl. Transcription factor IND-like, and Glycoside hydrolase, family 16, active site: M0ZXZ2_SOLTU, M1AN43_SOLTU, M1BXX5_SOLTU, M1DD90_SOLTU, M1DIT4_SOLTU
Mixed, incl. AKAP7 25 RNA ligase-like domain, and Activating signal cointegrator 1-like: M0ZI59_SOLTU, M0ZI62_SOLTU, M0ZRK2_SOLTU, M1BPZ7_SOLTU, M1BXX3_SOLTU
Fungal lipase-like domain: M0ZJ16_SOLTU, M0ZS86_SOLTU, M0ZXS2_SOLTU, M0ZXS4_SOLTU, M0ZXS6_SOLTU, M1ADQ2_SOLTU, M1AIS2_SOLTU, M1AN73_SOLTU, M1AN74_SOLTU, M1AN75_SOLTU, M1AN76_SOLTU, M1AN77_SOLTU, M1AN78_SOLTU, M1AN86_SOLTU, M1AN87_SOLTU, M1ANC0_SOLTU, M1B8G6_SOLTU, M1B8W1_SOLTU, M1BYB7_SOLTU, M1C2H6_SOLTU, M1C3T8_SOLTU, M1C4I9_SOLTU, M1CJ51_SOLTU, M1CL03_SOLTU, M1CTF4_SOLTU, M1CXY9_SOLTU, M1D149_SOLTU, M1D4F6_SOLTU, M1D4F7_SOLTU, M1D4F8_SOLTU, M1DB78_SOLTU
Phospholipase A1-II, and Triacylglycerol lipase OBL1-like: M0ZXS2_SOLTU, M0ZXS4_SOLTU, M0ZXS6_SOLTU, M1ADQ2_SOLTU, M1AIS2_SOLTU, M1AN73_SOLTU, M1AN74_SOLTU, M1AN75_SOLTU, M1AN76_SOLTU, M1AN77_SOLTU, M1AN78_SOLTU, M1AN87_SOLTU, M1ANC0_SOLTU, M1B8W1_SOLTU, M1BYB7_SOLTU, M1C3T8_SOLTU, M1C4I9_SOLTU, M1CJ51_SOLTU, M1CTF4_SOLTU, M1D4F6_SOLTU, M1D4F7_SOLTU, M1D4F8_SOLTU
Triacylglycerol lipase OBL1-like, and Phospholipase A1-II: M0ZXS2_SOLTU, M0ZXS4_SOLTU, M0ZXS6_SOLTU, M1ADQ2_SOLTU, M1AN73_SOLTU, M1AN74_SOLTU, M1AN76_SOLTU, M1AN77_SOLTU, M1AN87_SOLTU, M1ANC0_SOLTU, M1B8W1_SOLTU, M1C3T8_SOLTU, M1CJ51_SOLTU, M1CTF4_SOLTU, M1D4F7_SOLTU, M1D4F8_SOLTU
Triacylglycerol lipase OBL1-like, and Phospholipase A1-II: M0ZXS2_SOLTU, M0ZXS4_SOLTU, M0ZXS6_SOLTU, M1ADQ2_SOLTU, M1AN73_SOLTU, M1AN76_SOLTU, M1AN77_SOLTU, M1AN87_SOLTU, M1B8W1_SOLTU, M1D4F7_SOLTU, M1D4F8_SOLTU
Triacylglycerol lipase OBL1-like, and Phospholipase A1-II: M0ZXS6_SOLTU, M1ADQ2_SOLTU, M1AN77_SOLTU, M1AN87_SOLTU, M1B8W1_SOLTU, M1D4F8_SOLTU
Formation of the cornified envelope, and WW domain superfamily: M0ZJ16_SOLTU, M0ZS86_SOLTU, M1C2H6_SOLTU, M1CXY9_SOLTU, M1DB78_SOLTU
Mixed, incl. Clathrin-coated vesicle cargo loading, and GPCR-chaperone: M0ZPK8_SOLTU, M0ZXT9_SOLTU, M0ZXU0_SOLTU, M0ZZQ0_SOLTU, M1A1M7_SOLTU, M1A209_SOLTU, M1A3G2_SOLTU, M1AC13_SOLTU, M1AEV1_SOLTU, M1AEW7_SOLTU, M1AG04_SOLTU, M1B3M2_SOLTU, M1B3P0_SOLTU, M1B6J0_SOLTU, M1B882_SOLTU, M1BCM6_SOLTU, M1BD00_SOLTU, M1BD01_SOLTU, M1BP38_SOLTU, M1BRD1_SOLTU, M1CCC4_SOLTU, M1CDQ6_SOLTU, M1CM43_SOLTU, M1CR19_SOLTU, M1CTT5_SOLTU, Nac, M1DCS9_SOLTU
Mixed, incl. Clathrin-coated vesicle cargo loading, and Lateral organ boundaries, LOB: M0ZPK8_SOLTU, M0ZXT9_SOLTU, M0ZXU0_SOLTU, M1A1M7_SOLTU, M1A3G2_SOLTU, M1AC13_SOLTU, M1AEV1_SOLTU, M1AEW7_SOLTU, M1B3M2_SOLTU, M1B3P0_SOLTU, M1B6J0_SOLTU, M1B882_SOLTU, M1BCM6_SOLTU, M1BP38_SOLTU, M1CCC4_SOLTU, M1CDQ6_SOLTU, M1CM43_SOLTU, M1CR19_SOLTU, Nac, M1DCS9_SOLTU
Mixed, incl. Clathrin-coated vesicle cargo loading, and Lateral organ boundaries, LOB: M0ZPK8_SOLTU, M1A1M7_SOLTU, M1A3G2_SOLTU, M1AC13_SOLTU, M1B3P0_SOLTU, M1B6J0_SOLTU, M1BP38_SOLTU, M1CCC4_SOLTU, M1CDQ6_SOLTU, M1CM43_SOLTU, M1CR19_SOLTU, Nac, M1DCS9_SOLTU
Mixed, incl. At4g28100-like, and Clathrin-coated vesicle cargo loading: M0ZPK8_SOLTU, M1A1M7_SOLTU, M1A3G2_SOLTU, M1CCC4_SOLTU, Nac, M1DCS9_SOLTU
Sulfide oxidation to sulfate, and AKAP7 25 RNA ligase-like domain: M0ZM09_SOLTU, M1A3J1_SOLTU, M1BWL1_SOLTU, M1CKG6_SOLTU, M1DE37_SOLTU
Mixed, incl. Azaguanine-like transporters, and Nucleoside transporter: M1AEV1_SOLTU, M1AEW7_SOLTU, M1B3M2_SOLTU, M1B882_SOLTU, M1BCM6_SOLTU
Clathrin-coated vesicle cargo loading, and GPCR-chaperone: M1A209_SOLTU, M1AG04_SOLTU, M1BD00_SOLTU, M1BD01_SOLTU, M1BRD1_SOLTU
Mixed, incl. DUF3741-associated sequence motif, and Protein C2-DOMAIN ABA-RELATED: M0ZMN3_SOLTU, M0ZNG4_SOLTU, M0ZNZ7_SOLTU, M0ZRT3_SOLTU, M0ZS85_SOLTU, M0ZYJ6_SOLTU, M1A8B7_SOLTU, M1AB14_SOLTU, M1ACX9_SOLTU, M1AEA0_SOLTU, M1AG29_SOLTU, M1AK98_SOLTU, M1AN52_SOLTU, M1AQA0_SOLTU, M1ASC8_SOLTU, M1AYR7_SOLTU, M1B108_SOLTU, M1B376_SOLTU, M1B3R9_SOLTU, M1B676_SOLTU, M1B8Q0_SOLTU, M1BBT1_SOLTU, M1BED2_SOLTU, M1BHG0_SOLTU, M1BLY3_SOLTU, M1BMV8_SOLTU, M1BS45_SOLTU, M1BSR1_SOLTU, M1BVV4_SOLTU, M1BZI7_SOLTU, M1C205_SOLTU, M1C4D9_SOLTU, M1C4M8_SOLTU, M1C4N0_SOLTU, M1C509_SOLTU, M1C5V7_SOLTU, M1C7C4_SOLTU, M1CA11_SOLTU, M1CCM2_SOLTU, M1CJH9_SOLTU, M1CYV2_SOLTU, M1D1V0_SOLTU, M1DW92_SOLTU
Mixed, incl. Protein C2-DOMAIN ABA-RELATED, and Epidermal patterning factor proteins: M0ZRT3_SOLTU, M0ZS85_SOLTU, M0ZYJ6_SOLTU, M1A8B7_SOLTU, M1AB14_SOLTU, M1ACX9_SOLTU, M1AEA0_SOLTU, M1AN52_SOLTU, M1AQA0_SOLTU, M1ASC8_SOLTU, M1AYR7_SOLTU, M1B108_SOLTU, M1B376_SOLTU, M1B3R9_SOLTU, M1B676_SOLTU, M1B8Q0_SOLTU, M1BBT1_SOLTU, M1BED2_SOLTU, M1BHG0_SOLTU, M1BSR1_SOLTU, M1BVV4_SOLTU, M1BZI7_SOLTU, M1C4D9_SOLTU, M1C4M8_SOLTU, M1C4N0_SOLTU, M1C509_SOLTU, M1C5V7_SOLTU, M1C7C4_SOLTU, M1CCM2_SOLTU, M1CJH9_SOLTU, M1D1V0_SOLTU, M1DW92_SOLTU
Mixed, incl. Epidermal patterning factor proteins, and 5-deoxynucleotidase activity: M0ZRT3_SOLTU, M0ZS85_SOLTU, M1A8B7_SOLTU, M1AB14_SOLTU, M1AEA0_SOLTU, M1AN52_SOLTU, M1ASC8_SOLTU, M1AYR7_SOLTU, M1B376_SOLTU, M1B3R9_SOLTU, M1B676_SOLTU, M1B8Q0_SOLTU, M1BBT1_SOLTU, M1BED2_SOLTU, M1BHG0_SOLTU, M1BSR1_SOLTU, M1BZI7_SOLTU, M1C509_SOLTU, M1CCM2_SOLTU, M1D1V0_SOLTU, M1DW92_SOLTU
Epidermal patterning factor proteins, and VWA / Hh  protein intein-like: M0ZRT3_SOLTU, M1AEA0_SOLTU, M1AN52_SOLTU, M1B8Q0_SOLTU, M1BBT1_SOLTU, M1BED2_SOLTU, M1BZI7_SOLTU, M1C509_SOLTU, M1D1V0_SOLTU, M1DW92_SOLTU
Mixed, incl. VWA / Hh  protein intein-like, and Early nodulin-like protein domain: M0ZRT3_SOLTU, M1AN52_SOLTU, M1B8Q0_SOLTU, M1C509_SOLTU, M1DW92_SOLTU
Mixed, incl. Pentatricopeptide repeat-containing protein EMB1417-like, and HORMA domain: M1AB14_SOLTU, M1B3R9_SOLTU, M1B676_SOLTU, M1BHG0_SOLTU, M1BSR1_SOLTU
Protein C2-DOMAIN ABA-RELATED, and Cilium: M1ACX9_SOLTU, M1B108_SOLTU, M1C4D9_SOLTU, M1C4N0_SOLTU, M1C5V7_SOLTU
poly(A) binding, and Thaumatin family: M1A272_SOLTU, M1AHJ6_SOLTU, M1ARN1_SOLTU, M1ASQ2_SOLTU, M1BD53_SOLTU, M1CL66_SOLTU
DUF3741-associated sequence motif, and STAS domain: M0ZMN3_SOLTU, M0ZNG4_SOLTU, M0ZNZ7_SOLTU, M1AG29_SOLTU, M1AK98_SOLTU, M1BLY3_SOLTU, M1BMV8_SOLTU, M1BS45_SOLTU, M1C205_SOLTU, M1CA11_SOLTU, M1CYV2_SOLTU
STAS domain, and Domain of unknown function DUF3741: M0ZNG4_SOLTU, M0ZNZ7_SOLTU, M1AG29_SOLTU, M1AK98_SOLTU, M1BS45_SOLTU
DUF3741-associated sequence motif: M0ZMN3_SOLTU, M1BLY3_SOLTU, M1C205_SOLTU, M1CA11_SOLTU, M1CYV2_SOLTU
Mixed, incl. F-box/kelch-repeat protein KMD1-4, and Anaerobic respiration: M0ZGT1_SOLTU, M0ZHX9_SOLTU, M0ZRM9_SOLTU, M0ZRN0_SOLTU, M1AAN2_SOLTU, M1AIY0_SOLTU, M1AMS2_SOLTU, M1ASP8_SOLTU, M1AU45_SOLTU, M1AVN5_SOLTU, M1AVP1_SOLTU, M1B2A3_SOLTU, M1B2W6_SOLTU, M1BDE6_SOLTU, M1BDE7_SOLTU, M1BDE8_SOLTU, M1BDJ8_SOLTU, M1BT22_SOLTU, M1C6Q7_SOLTU, M1CGW7_SOLTU, M1CJE9_SOLTU, M1CQ48_SOLTU, M1DBQ2_SOLTU
Mixed, incl. F-box/kelch-repeat protein KMD1-4, and Anaerobic respiration: M0ZGT1_SOLTU, M0ZHX9_SOLTU, M0ZRM9_SOLTU, M0ZRN0_SOLTU, M1AAN2_SOLTU, M1AIY0_SOLTU, M1ASP8_SOLTU, M1B2A3_SOLTU, M1BDE6_SOLTU, M1BDE7_SOLTU, M1BDE8_SOLTU, M1BT22_SOLTU
F-box/kelch-repeat protein KMD1-4, and Anaerobic respiration: M0ZGT1_SOLTU, M0ZRN0_SOLTU, M1B2A3_SOLTU, M1BDE6_SOLTU, M1BDE8_SOLTU, M1BT22_SOLTU
Mixed, incl. Kelch motif, and F-box/kelch-repeat protein KMD1-4: M1AU45_SOLTU, M1B2W6_SOLTU, M1BDJ8_SOLTU, M1C6Q7_SOLTU, M1CJE9_SOLTU
UDP-glycosyltransferase family, conserved site: M0ZZW0_SOLTU, M0ZZW3_SOLTU, M1A5R8_SOLTU, M1A5W4_SOLTU, M1A8S4_SOLTU, M1A9P2_SOLTU, M1ADJ3_SOLTU, M1AEN3_SOLTU, M1AJX7_SOLTU, M1AJY0_SOLTU, M1AJY1_SOLTU, M1AMC2_SOLTU, M1AQK5_SOLTU, M1ARG2_SOLTU, M1ARG6_SOLTU, M1ARN9_SOLTU, Ptt#1-53, M1AVD8_SOLTU, M1AVD9_SOLTU, M1AXZ4_SOLTU, M1B232_SOLTU, M1B283_SOLTU, M1B8Y7_SOLTU, M1BAA5_SOLTU, M1BBL0_SOLTU, M1BBL4_SOLTU, M1BBX2_SOLTU, M1BBX5_SOLTU, M1BDN3_SOLTU, M1BEA1_SOLTU, M1BFW8_SOLTU, M1BPW1_SOLTU, M1BX80_SOLTU, M1BYM9_SOLTU, M1C2I0_SOLTU, M1C4J3_SOLTU, M1C4J4_SOLTU, M1CAA7_SOLTU, M1CCV1_SOLTU, M1CFS6_SOLTU, M1CIU4_SOLTU, M1CL45_SOLTU, M1CLQ4_SOLTU, M1CUZ0_SOLTU, M1CV75_SOLTU, M1CV79_SOLTU, M1CVU0_SOLTU, M1D1C1_SOLTU, M1D5V0_SOLTU, M1D982_SOLTU, M1DAZ3_SOLTU, M1DGF3_SOLTU, M1DJX3_SOLTU, M1DN24_SOLTU, M1DUE9_SOLTU
UDP-glycosyltransferase family, conserved site, and UDP-glucuronosyl/UDP-glucosyltransferase: M0ZZW0_SOLTU, M0ZZW3_SOLTU, M1A5R8_SOLTU, M1A5W4_SOLTU, M1A8S4_SOLTU, M1A9P2_SOLTU, M1ADJ3_SOLTU, M1AJX7_SOLTU, M1AJY0_SOLTU, M1AJY1_SOLTU, M1AMC2_SOLTU, M1ARG2_SOLTU, M1ARG6_SOLTU, M1ARN9_SOLTU, Ptt#1-53, M1AVD8_SOLTU, M1AVD9_SOLTU, M1B232_SOLTU, M1BAA5_SOLTU, M1BBL0_SOLTU, M1BBL4_SOLTU, M1BBX2_SOLTU, M1BBX5_SOLTU, M1BDN3_SOLTU, M1BFW8_SOLTU, M1BX80_SOLTU, M1BYM9_SOLTU, M1C2I0_SOLTU, M1C4J3_SOLTU, M1C4J4_SOLTU, M1CAA7_SOLTU, M1CCV1_SOLTU, M1CFS6_SOLTU, M1CIU4_SOLTU, M1CL45_SOLTU, M1CLQ4_SOLTU, M1CUZ0_SOLTU, M1CV75_SOLTU, M1CV79_SOLTU, M1D1C1_SOLTU, M1D5V0_SOLTU, M1D982_SOLTU, M1DAZ3_SOLTU, M1DGF3_SOLTU, M1DJX3_SOLTU, M1DN24_SOLTU, M1DUE9_SOLTU
UDP-glycosyltransferase family, conserved site, and Glycosyltransferase family 28 C-terminal domain: M0ZZW3_SOLTU, M1A5R8_SOLTU, M1A5W4_SOLTU, M1A8S4_SOLTU, M1AJY0_SOLTU, M1AJY1_SOLTU, M1AMC2_SOLTU, M1ARG2_SOLTU, M1ARG6_SOLTU, Ptt#1-53, M1AVD9_SOLTU, M1B232_SOLTU, M1BAA5_SOLTU, M1BBL0_SOLTU, M1BBL4_SOLTU, M1BBX5_SOLTU, M1BDN3_SOLTU, M1BFW8_SOLTU, M1BX80_SOLTU, M1BYM9_SOLTU, M1C2I0_SOLTU, M1C4J3_SOLTU, M1C4J4_SOLTU, M1CAA7_SOLTU, M1CCV1_SOLTU, M1CFS6_SOLTU, M1CL45_SOLTU, M1CLQ4_SOLTU, M1CUZ0_SOLTU, M1CV75_SOLTU, M1D1C1_SOLTU, M1D5V0_SOLTU, M1D982_SOLTU, M1DAZ3_SOLTU, M1DGF3_SOLTU, M1DJX3_SOLTU, M1DN24_SOLTU
UDP-glycosyltransferase family, conserved site, and Glycosyltransferase family 28 C-terminal domain: M0ZZW3_SOLTU, M1A5R8_SOLTU, M1A5W4_SOLTU, M1A8S4_SOLTU, M1AJY1_SOLTU, M1ARG6_SOLTU, Ptt#1-53, M1AVD9_SOLTU, M1B232_SOLTU, M1BAA5_SOLTU, M1BBL4_SOLTU, M1BBX5_SOLTU, M1BX80_SOLTU, M1BYM9_SOLTU, M1C2I0_SOLTU, M1C4J3_SOLTU, M1C4J4_SOLTU, M1CAA7_SOLTU, M1CCV1_SOLTU, M1CFS6_SOLTU, M1CL45_SOLTU, M1CLQ4_SOLTU, M1CUZ0_SOLTU, M1CV75_SOLTU, M1D5V0_SOLTU, M1D982_SOLTU, M1DAZ3_SOLTU, M1DGF3_SOLTU, M1DN24_SOLTU
UDP-glycosyltransferase family, conserved site: M0ZZW3_SOLTU, M1A5R8_SOLTU, M1A8S4_SOLTU, M1AJY1_SOLTU, M1ARG6_SOLTU, Ptt#1-53, M1B232_SOLTU, M1BBX5_SOLTU, M1BX80_SOLTU, M1BYM9_SOLTU, M1C2I0_SOLTU, M1C4J3_SOLTU, M1CCV1_SOLTU, M1CFS6_SOLTU, M1CV75_SOLTU, M1D5V0_SOLTU, M1D982_SOLTU, M1DAZ3_SOLTU, M1DGF3_SOLTU
Quercetin 3-O-glucosyltransferase activity, and UDP-glycosyltransferase family, conserved site: M1A8S4_SOLTU, M1AJY1_SOLTU, M1ARG6_SOLTU, M1BBX5_SOLTU, M1BX80_SOLTU, M1BYM9_SOLTU, M1C4J3_SOLTU, M1CFS6_SOLTU, M1CV75_SOLTU, M1D5V0_SOLTU, M1D982_SOLTU, M1DAZ3_SOLTU, M1DGF3_SOLTU
Mixed, incl. Quercetin 3-O-glucosyltransferase activity, and Zeatin biosynthesis: M1A8S4_SOLTU, M1ARG6_SOLTU, M1BBX5_SOLTU, M1BX80_SOLTU, M1C4J3_SOLTU, M1D5V0_SOLTU, M1DAZ3_SOLTU
Quercetin 3-O-glucosyltransferase activity, and UDP-glycosyltransferase family, conserved site: M1AJY1_SOLTU, M1BYM9_SOLTU, M1CFS6_SOLTU, M1CV75_SOLTU, M1D982_SOLTU, M1DGF3_SOLTU
indole-3-acetate beta-glucosyltransferase activity, and UDP-glycosyltransferase family, conserved site: M0ZZW3_SOLTU, M1A5R8_SOLTU, Ptt#1-53, M1B232_SOLTU, M1CCV1_SOLTU
Mixed, incl. Glycosyltransferase family 28 C-terminal domain, and Zeatin biosynthesis: M1A5W4_SOLTU, M1AVD9_SOLTU, M1BAA5_SOLTU, M1C4J4_SOLTU, M1CUZ0_SOLTU, M1DN24_SOLTU
